Ectoine biosynthesis in Sphingopyxis italica

Class: Amine and polyamine biosynthesis. Proteins placed by automatic annotation (unreviewed entries).

Sub-pathway: L-ectoine from L-aspartate 4-semialdehyde
Step 1 of 3: diaminobutyrate--2-oxoglutarate transaminase (EC 2.6.1.76). Genes: GGR90_003105 (A0A7X6BAU8)
  L-2,4-diaminobutanoate + 2-oxoglutarate = L-aspartate 4-semialdehyde + L-glutamate [RHEA:11160]
Step 2 of 3: diaminobutyrate acetyltransferase (EC 2.3.1.178). Genes: ectA (GGR90_003106, A0A7X6BA12)
  L-2,4-diaminobutanoate + acetyl-CoA = (2S)-4-acetamido-2-aminobutanoate + CoA + H(+) [RHEA:16901]
Step 3 of 3: ectoine synthase (EC 4.2.1.108). Genes: ectC (GGR90_003104, A0A7X6BAI2)
  (2S)-4-acetamido-2-aminobutanoate = L-ectoine + H2O [RHEA:17281]
